Protein lipoylation via endogenous pathway in Halomonas urumqiensis

Class: Protein modification. Proteins placed by automatic annotation (unreviewed entries).

Sub-pathway: protein N(6)-(lipoyl)lysine from octanoyl-[acyl-carrier-protein]
Step 1 of 2: lipoyl(octanoyl) transferase (EC 2.3.1.181). Genes: lipB (C1H70_13040, A0A2N7UFK4)
  octanoyl-[ACP] + L-lysyl-[protein] = N(6)-octanoyl-L-lysyl-[protein] + holo-[ACP] + H(+) [RHEA:17665]
Step 2 of 2: lipoyl synthase (EC 2.8.1.8). Genes: lipA (C1H70_13045, A0A2N7UFG7)
  [[Fe-S] cluster scaffold protein carrying a second [4Fe-4S](2+) cluster] + N(6)-octanoyl-L-lysyl-[protein] + 2 oxidized [2Fe-2S]-[ferredoxin] + 2 S-adenosyl-L-methionine + 4 H(+) = [[Fe-S] cluster scaffold protein] + N(6)-[(R)-dihydrolipoyl]-L-lysyl-[protein] + 4 Fe(3+) + 2 hydrogen sulfide + 2 5'-deoxyadenosine + 2 L-methionine + 2 reduced [2Fe-2S]-[ferredoxin] [RHEA:16585]
